EMBL GEMs Pseudomonas benzenivorans DSM 8628: Glucan Metabolism
Organism: Pseudomonas benzenivorans DSM 8628
3 reactions and 1 gene.
The model file names no subsystems; reactions are grouped by the subsystem or pathway that their identifiers have in BiGG, VMH, KEGG or MetaCyc, so a group may be only a fragment of its pathway.

- 249 H2O + Beta-1,3/1,4-glucan (Barley, n=1500, Glc beta1->3,4 Glc) => 250 Beta-1,3/1,4-glucan (Barley, n=6, Glc beta1->3,4 Glc) in the extracellular space. Glucan hydrolysis by beta-1,4- and beta-1,3 glucosidase, encoded by WP_090442539.1.
- 309 H2O + Beta-1,3/1,4-glucan (Barley, n=1500, Glc beta1->3,4 Glc) => 180 Beta-1,3/1,4-glucan (Barley, n=4, Glc beta1->3,4 Glc) + 130 Beta-1,3/1,4-glucan (Barley, n=6, Glc beta1->3,4 Glc) in the extracellular space. Glucan hydrolysis by beta-1,4- and beta-1,3 glucosidase, encoded by WP_090442539.1.
- 374 H2O + Beta-1,3/1,4-glucan (Barley, n=1500, Glc beta1->3,4 Glc) => 375 Beta-1,3/1,4-glucan (Barley, n=4, Glc beta1->3,4 Glc) in the extracellular space. Glucan hydrolysis by beta-1,4- and beta-1,3 glucosidase, encoded by WP_090442539.1.